GMP biosynthesis via salvage pathway in Shewanella halifaxensis HAW-EB4

Class: Purine metabolism. Proteins placed by automatic annotation (unreviewed entries).

Sub-pathway: GMP from guanine
Step 1 of 1: hypoxanthine phosphoribosyltransferase (EC 2.4.2.8); xanthine phosphoribosyltransferase (EC 2.4.2.22). Genes: gpt (Shal_1847, B0TRJ4)
  IMP + diphosphate = hypoxanthine + 5-phospho-alpha-D-ribose 1-diphosphate [RHEA:17973]
  GMP + diphosphate = guanine + 5-phospho-alpha-D-ribose 1-diphosphate [RHEA:25424]
  XMP + diphosphate = xanthine + 5-phospho-alpha-D-ribose 1-diphosphate [RHEA:10800]

Not placed at a step:
Member: inosine kinase (EC 2.7.1.73). Genes: gsk (Shal_1600, B0TP09)
  inosine + ATP = IMP + ADP + H(+) [RHEA:21140]
  guanosine + ATP = GMP + ADP + H(+) [RHEA:27710]
